Lysine degradation - Thermosulfidibacter takaii
KEGG pathway ttk00310
Organism: Thermosulfidibacter takaii (Prokaryotes > Bacteria > Thermosulfidibacterota > Thermosulfidibacter)
Genes are placed on KEGG's reference pathway by orthology. The organism may not use every step.
Class: Metabolism > Amino acid metabolism

[Reactions]
* Acetoacetyl-CoA => Acetyl-CoA. 2 Acetyl-CoA <=> CoA + Acetoacetyl-CoA (R00238, EC 2.3.1.9). Catalysed by acetyl-CoA C-acetyltransferase: TST_0383, TST_0656, TST_1063, TST_1578.
* L-Lysine <=> (3S)-3,6-Diaminohexanoate (R00461, EC 5.4.3.2). Catalysed by lysine 2,3-aminomutase: TST_1566.
* 4-Trimethylammoniobutanal => 4-Trimethylammoniobutanoate. 4-Trimethylammoniobutanal + NAD+ + H2O <=> 4-Trimethylammoniobutanoate + NADH + H+ (R03283, EC 1.2.1.3). Catalysed by aldehyde dehydrogenase (NAD+): TST_0179.
